One subsystem of EMBL GEMs Anditalea andensis LY1, a genome-scale metabolic model of Anditalea andensis LY1: 3 reactions and 3 genes.
The model file names no subsystems; reactions are grouped by the subsystem or pathway that their identifiers have in BiGG, VMH, KEGG or MetaCyc, so a group may be only a fragment of its pathway.

1. Beta-glucosidase, EC 3.2.1.74
   H2O + Cellobiose => 2 D-Glucose  (cytosol)
   Genes: WP_035069327.1

2. Alpha glucosidase, EC 3.2.1.20
   H2O + Maltose => 2 D-Glucose  (cytosol)
   Genes: WP_084166298.1

3. Alpha,alpha-trehalase, EC 3.2.1.28
   H2O + Trehalose => 2 D-Glucose  (extracellular space)
   Genes: WP_051719734.1

Genes: WP_035069327.1, WP_084166298.1, WP_051719734.1

Subsystem: Starch and sucrose metabolism